One subsystem of EMBL GEMs Moorea producens PAL 8 15 08 1, a genome-scale metabolic model of Moorea producens PAL 8 15 08 1: 52 reactions and 55 genes.
The model file names no subsystems; reactions are grouped by the subsystem or pathway that their identifiers have in BiGG, VMH, KEGG or MetaCyc, so a group may be only a fragment of its pathway.

reaction | equation | compartment | EC | gene rule | PMID
2-dehydro-D-gluconate reductase (NADH) | H+ + NADH + 2-Dehydro-D-gluconate => D-Gluconate + NAD+ | cytosol | - | WP_070391002.1 | -
5-dehydro-D-gluconate reductase | 5-Dehydro-D-gluconate + H+ + NADPH <=> D-Gluconate + NADP+ | cytosol | 1.1.1.69 | WP_070394640.1 | -
Gluconokinase | ATP + D-Gluconate => 6-Phospho-D-gluconate + ADP + H+ | cytosol | 2.7.1.12 | - | -
2-dehydro-D-gluconate reductase (NADPH) | H+ + NADPH + 2-Dehydro-D-gluconate => D-Gluconate + NADP+ | cytosol | 1.1.1.215 | WP_070391002.1 | -
3-hydroxycinnamate hydroxylase | 3-hydroxycinnamic acid + H+ + NADH + O2 => 2,3-dihydroxicinnamic acid + H2O + NAD+ | cytosol | 1.14.13.127 | - | -
2,3-dihydroxycinnamate 1,2-dioxygenase | 2,3-dihydroxicinnamic acid + O2 => H+ + 2-hydroxy-6-ketononatrienedioate | cytosol | 1.13.11.16 | - | -
2-hydroxy-6-ketononotrienedioate hydrolase | H2O + 2-hydroxy-6-ketononatrienedioate => Fumarate + H+ + 2-Oxopent-4-enoate | cytosol | 3.7.1.14 | WP_070391441.1 | -
2-oxopent-4-enoate hydratase | H2O + 2-Oxopent-4-enoate => 4-Hydroxy-2-oxopentanoate | cytosol | 4.2.1.80 | WP_083304965.1 | -
Arabinose-5-phosphate isomerase | D-Ribulose 5-phosphate <=> D-Arabinose 5-phosphate | cytosol | 5.3.1.13 | - | -
Acetate-CoA ligase (ADP-forming) | ATP + CoA + Propionate (n-C3:0) => ADP + Phosphate + Propanoyl-CoA | cytosol | 6.2.1.13 | - | -
N-acetylmuramate 6-phosphate hydrolase | N-acetylmuramate 6-phosphate + H2O => N-Acetyl-D-glucosamine 6-phosphate + D-Lactate | cytosol | 4.2.1.126 | WP_070396282.1 | -
N-acetylglucosamine-6-phosphate deacetylase | N-Acetyl-D-glucosamine 6-phosphate + H2O => Acetate + D-Glucosamine 6-phosphate | cytosol | 3.5.1.25 | WP_070391559.1 | -
N-acetylmannosamine 6-phosphate epimerase | N-Acetyl-D-mannosamine 6-phosphate <=> N-Acetyl-D-glucosamine 6-phosphate | cytosol | 5.1.3.9 | WP_070391343.1 | -
N-Acetylneuraminate lyase | N-Acetylneuraminate => N-Acetyl-D-mannosamine + Pyruvate | cytosol | 4.1.3.3 | - | -
N-acetyl-D-mannosamine kinase | N-Acetyl-D-mannosamine + ATP => N-Acetyl-D-mannosamine 6-phosphate + ADP + H+ | cytosol | 2.7.1.60 | - | -
Alcohol dehydrogenase (glycerol) | D-Glyceraldehyde + H+ + NADH <=> Glycerol + NAD+ | cytosol | 1.1.1.72 | WP_070391332.1 | -
Glycerol dehydrogenase | Glycerol + NAD+ => Dihydroxyacetone + H+ + NADH | cytosol | 1.1.1.6 | WP_070393695.1 | -
Aldehyde dehydrogenase (butanal, NAD) | Butanal + H2O + NAD+ => Butyrate (n-C4:0) + 2 H+ + NADH | cytosol | - | WP_070392225.1 | -
L-fucose isomerase | D Arabinose <=> D-Ribulose | cytosol | 5.3.1.3 | WP_070395142.1 | -
Arginine deiminase | L-Arginine + H2O => L-Citrulline + Ammonium | cytosol | 3.5.3.6 | WP_070395825.1 | -
6-phospho-beta-glucosidase | H2O + 6pgg c => D-Glucose 6-phosphate + D-Glucose | cytosol | - | WP_070394943.1 | -
Phosphoglucomutase | D-Glucose 1-phosphate <=> D-Glucose 6-phosphate | cytosol | 5.4.2.5 | WP_070393955.1 or WP_070394150.1 | -
3,5-cyclic-nucleotide phosphodiesterase | H2O + Cyclic diguanosine monophosphate => H+ + 5-Phosphoguanylyl(3->5)guanosine | cytosol | - | WP_070392116.1 or WP_070395214.1 or WP_070395391.1 or WP_070396185.1 or WP_070396266.1 or WP_070396686.1 or WP_083305067.1 or WP_083305391.1 | -
Cytidine hydrolase | Cytidine + H2O => Cytosine + D-Ribose | cytosol | 3.2.2.8 | WP_070393865.1 | -
Ribokinase | ATP + D-Ribose => ADP + H+ + Alpha-D-Ribose 5-phosphate | cytosol | 2.7.1.15 | WP_070391432.1 or WP_070393075.1 | -
Phosphopentomutase | Alpha-D-Ribose 1-phosphate <=> Alpha-D-Ribose 5-phosphate | cytosol | 5.4.2, 5.4.2.2, 5.4.2.7 | WP_070391906.1 or WP_070393955.1 | -
2,4-dihydroxyhept-2-ene-1,7-dioic acid aldolase | 2,4-Dihydroxyhept-2-enedioate => Pyruvate + Succinic semialdehyde | cytosol | 4.1.2.52 | - | -
D(-)-tartrate dehydratase | D-tartrate => H2O + Oxaloacetate | cytosol | 4.2.1.81 | WP_070394401.1 | -
D-galactose 1-phosphatase | Alpha-D-Galactose 1-phosphate + H2O => D-Galactose + Phosphate | periplasm | 3.1.3.94 | WP_070393438.1 | -
Galactokinase | ATP + D-Galactose <=> ADP + Alpha-D-Galactose 1-phosphate + H+ | cytosol | 2.7.1.6 | WP_070394263.1 | -
Hydroxypyruvate reductase (NADH) | H+ + Hydroxypyruvate + NADH => (R)-Glycerate + NAD+ | cytosol | 1.1.1.81 | WP_070391002.1 or WP_070395191.1 or WP_070395382.1 or WP_070395572.1 | -
Tartronate semialdehyde reductase | 2-Hydroxy-3-oxopropanoate + H+ + NADH <=> (R)-Glycerate + NAD+ | cytosol | 1.1.1.60 | WP_070395384.1 | -
Hydroxypyruvate reductase (NADPH) | H+ + Hydroxypyruvate + NADPH => (R)-Glycerate + NADP+ | cytosol | 1.1.1.81 | WP_070391002.1 | -
Ketoinositol reductase | Myo-Inositol + NADP+ <=> H+ + NADPH + 2-Inosose | cytosol | - | - | -
Lactaldehyde dehydrogenase | H2O + L-Lactaldehyde + NAD+ => 2 H+ + L-Lactate + NADH | cytosol | 1.2.1.22 | WP_070391332.1 or WP_070392225.1 | -
Lacaldehyde reductase (S-propane-1,2-diol forming) | H+ + L-Lactaldehyde + NADH <=> (S)-Propane-1,2-diol + NAD+ | cytosol | 1.1.1.77 | WP_070394470.1 | -
3-oxoacid CoA-transferase (Succinyl-CoA: 3-methylbutanoate) | Succinyl-CoA + 3-Methylbutanoic acid <=> Succinate + Isovaleryl-CoA | cytosol | - | - | -
4-methyl-2-oxopentaoate dehydrogenase (ferredoxin) | 4-Methyl-2-oxopentanoate + CoA + Ferredoxin (oxidized form 4:2) <=> CO2 + H+ + Isovaleryl-CoA + Ferredoxin (reduced form 4:2) | cytosol | - | - | -
3-methyl-2-oxobutanoate dehydrogenase (ferredoxin) | 3-Methyl-2-oxobutanoate + CoA + Ferredoxin (oxidized form 4:2) <=> CO2 + H+ + Isobutyryl-CoA + Ferredoxin (reduced form 4:2) | cytosol | - | - | -
Phosphofructokinase | ATP + D-Tagatose 6-phosphate => ADP + H+ + D-Tagatose 1,6-biphosphate | cytosol | 2.7.1.56 | WP_070394884.1 | -
Tagatose-bisphosphate aldolase | D-Tagatose 1,6-biphosphate <=> Dihydroxyacetone phosphate + Glyceraldehyde 3-phosphate | cytosol | 4.1.2.40 | - | -
Phosphoglycolate phosphatase | 2-Phosphoglycolate + H2O => Glycolate + Phosphate | cytosol | 3.1.3.18 | WP_070390866.1 or WP_070390980.1 or WP_070392017.1 or WP_070392672.1 | -
Phosphomannomutase | D-Mannose 1-phosphate <=> D-Mannose 6-phosphate | cytosol | 5.4.2.8 | WP_070390817.1 or WP_070392775.1 | -
Mannose-6-phosphate isomerase | D-Mannose 6-phosphate <=> D-Fructose 6-phosphate | cytosol | 5.3.1.8 | WP_070393098.1 or WP_070394429.1 or WP_070395713.1 or WP_083305703.1 | -
Phosphopentomutase 2 (deoxyribose) | 2-Deoxy-D-ribose 1-phosphate <=> 2-Deoxy-D-ribose 5-phosphate | cytosol | 5.4.2.7 | - | -
Deoxyribose-phosphate aldolase | 2-Deoxy-D-ribose 5-phosphate => Acetaldehyde + Glyceraldehyde 3-phosphate | cytosol | 4.1.2.4 | WP_070396910.1 | -
Aldehyde dehydrogenase (acetaldehyde, NAD) | Acetaldehyde + H2O + NAD+ => Acetate + 2 H+ + NADH | cytosol | 1.2.1.5 | WP_070392225.1 or WP_070394470.1 or WP_070394979.1 | -
Sucrose hydrolyzing enzyme | H2O + Sucrose => D-Fructose + D-Glucose | cytosol | 3.2.1.48 | - | -
Hexokinase (D-fructose:ATP) | ATP + D-Fructose => ADP + D-Fructose 6-phosphate + H+ | cytosol | 2.7.1.4 | WP_070392953.1 | -
Taurine dioxygenase | 2-Oxoglutarate + O2 + Taurine => Aminoacetaldehyde + CO2 + H+ + Sulfite + Succinate | cytosol | 1.14.11.17 | WP_070394668.1 | -
UDPglucose 4-epimerase | UDPglucose <=> UDPgalactose | cytosol | 5.1.3.2 | WP_070391672.1 or WP_070392061.1 or WP_070394391.1 or WP_070396357.1 or WP_083304940.1 | -
Uridine hydrolase | H2O + Uridine => D-Ribose + Uracil | cytosol | 3.2.2.3 | WP_070393865.1 | -

Subsystem: Alternate Carbon Metabolism